Organism: Brassica napus
Source: MapMan bin assignment (PLAZA 5.0)

Genes assigned to this bin (2):
- A08p03510
- C03p89340

MapMan bin: Coenzyme metabolism > iron-sulfur cluster assembly machinery > mitochondrial ISC system > export machinery > sulfhydryl oxidase (ERV1)
Identifier: 7.11.2.3.2
Parent bin: Coenzyme metabolism > iron-sulfur cluster assembly machinery > mitochondrial ISC system > export machinery
